DUMP biosynthesis in Brucella microti CCM 4915

Class: Pyrimidine metabolism. Proteins placed by automatic annotation (unreviewed entries).

Sub-pathway: dUMP from dCTP (dUTP route)
Step 2 of 2: dUTP diphosphatase (EC 3.6.1.23). Genes: dut (BMI_I1696, C7LDR2)
  dUTP + H2O = dUMP + diphosphate + H(+) [RHEA:10248]
